Organism: Turnix velox. Proteins placed by automatic annotation (unreviewed entries).

Sub-pathway: GDP-L-fucose from GDP-alpha-D-mannose
Step 1 of 2: GDP-mannose 4,6-dehydratase (EC 4.2.1.47). Genes: Gmds (TURVEL_R07738, A0A7L3LSB3)
  GDP-alpha-D-mannose = GDP-4-dehydro-alpha-D-rhamnose + H2O [RHEA:23820]
Step 2 of 2: GDP-L-fucose synthase (EC 1.1.1.271). Genes: Tsta3 (TURVEL_R09075, A0A7L3LKX1)
  GDP-beta-L-fucose + NADP(+) = GDP-4-dehydro-alpha-D-rhamnose + NADPH + H(+) [RHEA:18885]

Pathway: GDP-L-fucose biosynthesis via de novo pathway (nucleotide-sugar biosynthesis) in Turnix velox.
